Organism: Chlamydomonas reinhardtii
Source: MapMan bin assignment (PLAZA 5.0)

Component (2):
CHLRE_03g190950v5, CHLRE_04g216850v5

Component (2):
- CHLRE_12g542250v5 (uncharacterized protein)
- CHLRE_12g549550v5 (uncharacterized protein)

MapMan bin: Cytoskeleton organisation > microtubular network > alpha-beta-Tubulin heterodimer
Identifier: 20.1.1
Parent bin: Cytoskeleton organisation > microtubular network
Child terms with annotated genes: Cytoskeleton organisation > microtubular network > alpha-beta-Tubulin heterodimer > component alpha-Tubulin (2); Cytoskeleton organisation > microtubular network > alpha-beta-Tubulin heterodimer > component beta-Tubulin (2)
